Path2Models BMID000000142117: Reactions with no subsystem
Organism: Plasmodium cynomolgi strain B
14 reactions and 16 genes.

1. R03157 (MNXR15262_i), EC 3.1.2.4, 6.2.1.-
   CoA + ATP + 3-hydroxypropanoate <-> 3-hydroxypropanoyl-CoA(4-) + ADP + phosphate  (intracellular)
   Genes: PCYB_146570

2. 3-methyl-2-oxobutanoate:[dihydrolipoyllysine-residue (2-methylpropanoyl)transferase] lipoyllysine 2-oxidoreductase (decarboxylating, acceptor-2-methylpropanoylating) (MNXR48459_i), EC 1.2.4.4
   H(+) + 3-methyl-2-oxobutanoate + Enzyme N6-(lipoyl)lysine <-> CO(2) + [Dihydrolipoyllysine-residue (2-methylpropanoyl)transferase] S-(2-methylpropanoyl)dihydrolipoyllysine  (intracellular)
   Genes: PCYB_103700 or PCYB_142210

3. (S)-3-Methyl-2-oxopentanoate:[dihydrolipoyllysine-residue (2-methylpropanoyl)transferase] lipoyllysine 2-oxidoreductase (decarboxylating, acceptor-2-methylpropanoylating) (MNXR48658_i), EC 1.2.4.4
   H(+) + (S)-3-methyl-2-oxovalerate + Enzyme N6-(lipoyl)lysine <-> CO(2) + [Dihydrolipoyllysine-residue (2-methylpropanoyl)transferase] S-(2-methylbutanoyl)dihydrolipoyllysine  (intracellular)
   Genes: PCYB_103700 or PCYB_142210

4. 4-methyl-2-oxopentanoate:[dihydrolipoyllysine-residue (2-methylpropanoyl)transferase] lipoyllysine 2-oxidoreductase (decarboxylating, acceptor-2-methylpropanoylating) (MNXR48460_i), EC 1.2.4.4
   H(+) + 4-methyl-2-oxopentanoate + Enzyme N6-(lipoyl)lysine <-> CO(2) + [Dihydrolipoyllysine-residue (2-methylpropanoyl)transferase] S-(3-methylbutanoyl)dihydrolipoyllysine  (intracellular)
   Genes: PCYB_103700 or PCYB_142210

5. pyruvate:NAD+ 2-oxidoreductase (CoA-acetylating) (MNXR4132_i), EC 1.2.1.-, 1.2.1.51, 1.2.4.1, 1.8.1.4, 2.3.1.12
   CoA + pyruvate + NAD(+) <-> NADH(2-) + CO(2) + acetyl-CoA(4-)  (intracellular)
   Genes: PCYB_052600 or PCYB_061510 or PCYB_093050 or PCYB_126870 or PCYB_145780

6. Acetyl-CoA:carbon-dioxide ligase (ADP-forming) (MNXR48676_i), EC 6.4.1.2
   acetyl-CoA(4-) + Carboxybiotin-carboxyl-carrier protein <-> malonyl-CoA(5-) + Holo-[carboxylase]  (intracellular)
   Genes: PCYB_124540

7. biotin-carboxyl-carrier-protein:carbon-dioxide ligase (ADP-forming) (MNXR48675_i), EC 6.3.4.14
   ATP + bicarbonate + Holo-[carboxylase] <-> Carboxybiotin-carboxyl-carrier protein + ADP + phosphate  (intracellular)
   Genes: PCYB_124540

8. 2-Oxoglutarate dehydrogenase complex (MNXR595_i), EC 1.2.1.52, 1.2.4.2, 1.8.1.4, 2.3.1.61
   CoA + 2-oxoglutarate + NAD(+) <-> NADH(2-) + CO(2) + succinyl-CoA(5-)  (intracellular)
   Genes: PCYB_052050 or PCYB_052600 or PCYB_142990 or PCYB_145780

9. 2-oxoglutarate:[dihydrolipoyllysine-residue succinyltransferase]-lipoyllysine 2-oxidoreductase (decarboxylating, acceptor-succinylating) (MNXR48458_i), EC 1.2.4.2
   2 H(+) + 2-oxoglutarate + Enzyme N6-(lipoyl)lysine <-> CO(2) + [Dihydrolipoyllysine-residue succinyltransferase] S-succinyldihydrolipoyllysine  (intracellular)
   Genes: PCYB_052050 or PCYB_052600 or PCYB_142990 or PCYB_145780

10. citrate hydroxymutase (MNXR30608_i), EC 4.2.1.3
   isocitrate(3-) <-> citrate  (intracellular)
   Genes: PCYB_122150

11. citrate oxaloacetate-lyase (forming acetate from the pro-S carboxymethyl group of citrate) (MNXR1171_i), EC 4.1.3.6
   citrate <-> acetate + oxaloacetate  (intracellular)
   Genes: PCYB_061680

12. methanol:hydrogen-peroxide oxidoreductase (MNXR4427_i), EC 1.11.1.21, 1.11.1.6, 1.11.1.7
   2 H2O + formaldehyde <-> methanol + hydrogen peroxide  (intracellular)
   Genes: PCYB_012480

13. succinate:acceptor oxidoreductase (MNXR56677_i), EC 1.3.99.1
   AH2 + fumarate(2-) <-> succinate(2-) + an oxidized electron acceptor  (intracellular)
   Genes: PCYB_062870 or PCYB_143960

14. BIOMASS_REACTION
   glycine + L-tyrosine zwitterion + L-aspartate(1-) + L-lysinium(1+) + L-threonine zwitterion + L-isoleucine zwitterion + L-leucine zwitterion + L-valine zwitterion + L-argininium(1+) + L-asparagine zwitterion + glutamate(1-) + L-glutamine zwitterion + L-proline + L-histidine zwitterion + L-alanine zwitterion + L-serine + L-cysteine zwitterion + L-methionine zwitterion + L-phenylalanine + L-tryptophan zwitterion + AMP + GMP(3-) + CMP + UMP(2-) + dAMP + dGMP(2-) + dCMP(2-) + dTMP + glycogen + ATP -> ADP + phosphate + biomass  (biomass)